A KEGG organism pathway
Organism: Paenibacillus urinalis (Prokaryotes > Bacteria > Bacilli > Paenibacillus)
Projected from a reference pathway through KEGG orthologs, so not all of it need apply to this organism.

[Reactions]
* L-Tyrosine <=> 3-(4-Hydroxyphenyl)pyruvate. L-Tyrosine + 2-Oxoglutarate <=> 3-(4-Hydroxyphenyl)pyruvate + L-Glutamate (R00734, EC 2.6.1.9). Catalysed by histidinol-phosphate aminotransferase: hisC (PUW25_16830).
* Tyramine => 4-Hydroxyphenylacetaldehyde. Tyramine + H2O + Oxygen <=> 4-Hydroxyphenylacetaldehyde + Ammonia + Hydrogen peroxide (R02382, EC 1.4.3.4). Catalysed by monoamine oxidase: PUW25_04930.
* 4-Hydroxyphenylacetate => 3,4-Dihydroxyphenylacetate. 4-Hydroxyphenylacetate + Oxygen + NADH + H+ <=> 3,4-Dihydroxyphenylacetate + NAD+ + H2O (R02698, EC 1.14.14.9). Catalysed by 4-hydroxyphenylacetate 3-monooxygenase: PUW25_16475.
* Dopamine => 3,4-Dihydroxyphenylacetaldehyde. Dopamine + H2O + Oxygen <=> 3,4-Dihydroxyphenylacetaldehyde + Ammonia + Hydrogen peroxide (R04300, EC 1.4.3.4). Catalysed by monoamine oxidase: PUW25_04930.
* 3-Methoxytyramine => 3-Methoxy-4-hydroxyphenylacetaldehyde. 3-Methoxytyramine + H2O + Oxygen <=> 3-Methoxy-4-hydroxyphenylacetaldehyde + Hydrogen peroxide + Ammonia (R04890, EC 1.4.3.4). Catalysed by monoamine oxidase: PUW25_04930.
* L-Noradrenaline => 3,4-Dihydroxymandelaldehyde. L-Noradrenaline + H2O + Oxygen <=> 3,4-Dihydroxymandelaldehyde + Ammonia + Hydrogen peroxide (R02532, EC 1.4.3.4). Catalysed by monoamine oxidase: PUW25_04930.
* L-Normetanephrine => 3-Methoxy-4-hydroxyphenylglycolaldehyde. L-Normetanephrine + H2O + Oxygen <=> 3-Methoxy-4-hydroxyphenylglycolaldehyde + Ammonia + Hydrogen peroxide (R04893, EC 1.4.3.4). Catalysed by monoamine oxidase: PUW25_04930.
* L-Adrenaline => 3,4-Dihydroxymandelaldehyde. L-Adrenaline + H2O + Oxygen <=> 3,4-Dihydroxymandelaldehyde + Methylamine + Hydrogen peroxide (R02919, EC 1.4.3.4). Catalysed by monoamine oxidase: PUW25_04930.
* L-Metanephrine => 3-Methoxy-4-hydroxyphenylglycolaldehyde. L-Metanephrine + H2O + Oxygen <=> 3-Methoxy-4-hydroxyphenylglycolaldehyde + Hydrogen peroxide + Methylamine (R04894, EC 1.4.3.4). Catalysed by monoamine oxidase: PUW25_04930.
* 3-Hydroxyphenylacetate => 3,4-Dihydroxyphenylacetate. 3-Hydroxyphenylacetate + Oxygen + NADH + H+ <=> 3,4-Dihydroxyphenylacetate + NAD+ + H2O (R03299, EC 1.14.14.9). Catalysed by 4-hydroxyphenylacetate 3-monooxygenase: PUW25_16475.
* 3,4-Dihydroxyphenylethyleneglycol <=> 3,4-Dihydroxymandelaldehyde. 3,4-Dihydroxyphenylethyleneglycol + NAD+ <=> 3,4-Dihydroxymandelaldehyde + NADH + H+ (R04880, EC 1.1.1.1). Catalysed by S-(hydroxymethyl)glutathione dehydrogenase / alcohol dehydrogenase: PUW25_15795; acetaldehyde dehydrogenase / alcohol dehydrogenase: adhE (PUW25_17570).

This pathway is Tyrosine metabolism - Paenibacillus urinalis.
KEGG pathway pui00350
Class: Metabolism > Amino acid metabolism
